Organism: Glycine max
Source: MapMan bin assignment (PLAZA 5.0)

Genes assigned to this bin (2):
- LOC100794449 (conserved oligomeric Golgi complex subunit 7)
- LOC100796129 (conserved oligomeric Golgi complex subunit 7)

MapMan bin: Vesicle trafficking > Golgi-ER retrograde trafficking > vesicle tethering > COG tethering complex > component COG7
Identifier: 22.2.3.1.7
Parent bin: Vesicle trafficking > Golgi-ER retrograde trafficking > vesicle tethering > COG tethering complex
